# Amino sugar and nucleotide sugar metabolism - Martes martes (European pine marten)
KEGG pathway mmaq00520
Organism: Martes martes (European pine marten)
The steps and any description are KEGG's general ones. This genome's genes are matched to them by orthology.
Only part of this genome's gene assignments is listed here.
Class: Metabolism > Glycan biosynthesis and metabolism

UDP-Glc biosynthesis, Glc => UDP-Glc (module M00549, complete in this genome)
Step 1: alpha-D-Glucose => alpha-D-Glucose 6-phosphate. ATP + alpha-D-Glucose <=> ADP + alpha-D-Glucose 6-phosphate (R01786, EC 2.7.1.1). Catalysed by hexokinase: HK3 (308343721), HK2 (308348827), HK1 (308355307), HKDC1 (308355308).
Step 2: alpha-D-Glucose 6-phosphate <=> D-Glucose 1-phosphate. D-Glucose 1-phosphate <=> alpha-D-Glucose 6-phosphate (R00959, EC 5.4.2.2). Catalysed by phosphoglucomutase: PGM1 (308342291).
Step 3: D-Glucose 1-phosphate <=> UDP-glucose. Reaction R00289.

Further reactions
* N-Acetyl-alpha-D-glucosamine 1-phosphate => UDP-N-acetyl-alpha-D-glucosamine. UTP + N-Acetyl-alpha-D-glucosamine 1-phosphate <=> Diphosphate + UDP-N-acetyl-alpha-D-glucosamine (R00416, EC 2.7.7.23). Catalysed by UDP-N-acetylglucosamine/UDP-N-acetylgalactosamine diphosphorylase: UAP1L1 (308353805), UAP1 (308355508).
* N-Acetyl-alpha-D-galactosamine 1-phosphate <=> UDP-N-acetyl-D-galactosamine. UTP + N-Acetyl-alpha-D-galactosamine 1-phosphate <=> Diphosphate + UDP-N-acetyl-D-galactosamine (R10183, EC 2.7.7.83). Catalysed by UDP-N-acetylglucosamine/UDP-N-acetylgalactosamine diphosphorylase: UAP1L1, UAP1.
* UDP-glucose => UDP-glucuronate. UDP-glucose + H2O + 2 NAD+ <=> UDP-glucuronate + 2 NADH + 2 H+ (R00286, EC 1.1.1.22). Catalysed by UDPglucose 6-dehydrogenase: UGDH (308338557).
* D-Mannose => D-Mannose 6-phosphate. ATP + D-Mannose <=> ADP + D-Mannose 6-phosphate (R01326, EC 2.7.1.1). Catalysed by hexokinase: HK3, HK2, HK1, HKDC1.
* UDP-glucose <=> UDP-alpha-D-galactose (R00291, EC 5.1.3.2). Catalysed by UDP-glucose 4-epimerase: GALE (308342113).
* L-Fucose 1-phosphate <=> GDP-L-fucose. GTP + L-Fucose 1-phosphate <=> Diphosphate + GDP-L-fucose (R01951, EC 2.7.7.30). Catalysed by fucose-1-phosphate guanylyltransferase: FPGT (308341473).
* Chitin => N-Acetyl-D-glucosamine. Chitin + H2O <=> N-Acetyl-D-glucosamine + Chitin (R01206, EC 3.2.1.14). Catalysed by chitinase: CHIA (308341649), CHIT1 (308355870).
* N-Acetyl-D-mannosamine => N-Acetyl-D-mannosamine 6-phosphate. ATP + N-Acetyl-D-mannosamine <=> ADP + N-Acetyl-D-mannosamine 6-phosphate (R02705, EC 2.7.1.60). Catalysed by bifunctional UDP-N-acetylglucosamine 2-epimerase / N-acetylmannosamine kinase: GNE (308353719).
* N-Acetyl-D-glucosamine 6-phosphate => D-Glucosamine 6-phosphate. N-Acetyl-D-glucosamine 6-phosphate + H2O <=> D-Glucosamine 6-phosphate + Acetate (R02059, EC 3.5.1.25). Catalysed by N-acetylglucosamine-6-phosphate deacetylase: AMDHD2 (308359772).
* D-Glucosamine => D-Glucosamine 6-phosphate. ATP + D-Glucosamine <=> ADP + D-Glucosamine 6-phosphate (R01961, EC 2.7.1.1). Catalysed by hexokinase: HK3, HK2, HK1, HKDC1.
* Chitin => Chitobiose. Chitin + H2O <=> Chitobiose + Chitin (R02334, EC 3.2.1.14). Catalysed by chitinase: CHIA, CHIT1.
* D-Fructose => D-Fructose 6-phosphate. ATP + D-Fructose <=> ADP + D-Fructose 6-phosphate (R00760, EC 2.7.1.1). Catalysed by hexokinase: HK3, HK2, HK1, HKDC1.

Modules complete in this genome
* UDP-Glc biosynthesis, Glc => UDP-Glc (M00549)
* UDP-GlcNAc biosynthesis, GlcNAc => UDP-GlcNAc (M01003)
* GDP-Man biosynthesis, Man => GDP-Man (M01015)
